Tetrahydrofolate biosynthesis in Athelia psychrophila

Class: Cofactor biosynthesis. Proteins placed by automatic annotation (unreviewed entries).

Sub-pathway: 4-aminobenzoate from chorismate
Step 1 of 2: aminodeoxychorismate synthase (EC 2.6.1.85). Genes: FIBSPDRAFT_820762 (A0A166NRX6)
  chorismate + L-glutamine = 4-amino-4-deoxychorismate + L-glutamate [RHEA:11672]

Sub-pathway: 7,8-dihydrofolate from 2-amino-4-hydroxy-6-hydroxymethyl-7,8-dihydropteridine diphosphate and 4-aminobenzoate
Step 1 of 2: dihydropteroate synthase (EC 2.5.1.15); 2-amino-4-hydroxy-6-hydroxymethyldihydropteridine diphosphokinase (EC 2.7.6.3). Genes: FIBSPDRAFT_524120 (A0A166JPK1)
  (7,8-dihydropterin-6-yl)methyl diphosphate + 4-aminobenzoate = 7,8-dihydropteroate + diphosphate [RHEA:19949]
  6-hydroxymethyl-7,8-dihydropterin + ATP = (7,8-dihydropterin-6-yl)methyl diphosphate + AMP + H(+) [RHEA:11412]

Not placed at a step:
Other members. Genes: FIBSPDRAFT_1037808 (A0A166U6H1)
